EMBL GEMs Prevotella oryzae DSM 17970: Riboflavin metabolism
Organism: Prevotella oryzae DSM 17970
3 reactions and 3 genes.
The model file names no subsystems; reactions are grouped by the subsystem or pathway that their identifiers have in BiGG, VMH, KEGG or MetaCyc, so a group may be only a fragment of its pathway.

reaction | equation | compartment | EC | gene rule | PMID
ACP1_FMN: ACP1 FMN | FMN + H2O -> Phosphate + Riboflavin | cytosol | 3.1.3.2 | WP_036875969.1 | -
GTPCII: GTP cyclohydrolase II | GTP + 3 H2O -> Formate + 2 H+ + Diphosphate + 2 5 Diamino 6 hydroxy 4 5 phosphoribosylamino pyrimidine | cytosol | - | WP_036878487.1 | -
DHPPDA: Diaminohydroxyphosphoribosylaminopyrimidine deaminase | H+ + H2O + 2 5 Diamino 6 hydroxy 4 5 phosphoribosylamino pyrimidine -> 5-Amino-6-(5'-phosphoribosylamino)uracil + Ammonium | cytosol | - | WP_036879734.1 | -